eciYali_batch (ecModels, model): Biosynthesis of amino acids (part 2 of 2)
Organism: Yarrowia lipolytica CLIB122
246 reactions and 95 genes.

119. 2-isopropylmalate hydratase (No1)
   2-isopropylmaleic acid + H2O + 2.9965e-05 prot_Q6CG29 => 2-isopropylmalate  (cytoplasm)
   Genes: YALI0B01364g

120. 3-isopropylmalate dehydratase (reversible) (No1)
   2-isopropylmaleic acid + H2O + 2.9965e-05 prot_Q6CG29 => (2R,3S)-3-isopropylmalate  (cytoplasm)
   Genes: YALI0B01364g

121. 3-isopropylmalate dehydratase (No1)
   (2R,3S)-3-isopropylmalate + 2.9965e-05 prot_Q6CG29 => 2-isopropylmaleic acid + H2O  (cytoplasm)
   Genes: YALI0B01364g

122. 3-isopropylmalate dehydrogenase (No1)
   (2R,3S)-3-isopropylmalate + NAD + 3.0694e-05 prot_P18120 => (2S)-2-isopropyl-3-oxosuccinate + H+ + NADH  (cytoplasm)
   Genes: YALI0C00407g

123. 2-oxo-4-methyl-3-carboxypentanoate decarboxylation (No1)
   (2S)-2-isopropyl-3-oxosuccinate + H+ + 2.2474e-07 prot_Q6CAN4 => 4-methyl-2-oxopentanoate + carbon dioxide  (cytoplasm)
   Genes: YALI0D01265g

124. valine transaminase (reversible) (No1)
   3-methyl-2-oxobutanoate + L-glutamate + 2.584e-07 prot_Q6CAN4 => 2-oxoglutarate + L-valine  (cytoplasm)
   Genes: YALI0D01265g

125. 2-aminoadipate transaminase (reversible) (arm)
   2-oxoglutarate + L-2-aminoadipate => pmet_y000018_REV  (cytoplasm)
   Genes: YALI0E08360g or YALI0E20977g or YALI0E28787g

126. 2-aminoadipate transaminase (reversible) (No1)
   4.9077e-07 prot_Q6C6L9 + pmet_y000018_REV => 2-oxoadipic acid + L-glutamate  (cytoplasm)
   Genes: YALI0E08360g

127. saccharopine dehydrogenase (NADP, L-glutamate forming) (No1)
   H+ + L-allysine + L-glutamate + NADPH + 8.4748e-07 prot_Q6C844 => H2O + L-saccharopine + NADP(+)  (cytoplasm)
   Genes: YALI0D22891g

128. saccharopine dehydrogenase (NAD, L-lysine forming) (No1)
   H2O + L-saccharopine + NAD + 1.4775e-05 prot_P38997 => 2-oxoglutarate + H+ + L-lysine + NADH  (cytoplasm)
   Genes: YALI0B15444g

129. tyrosine transaminase (reversible) (No1)
   2-oxoglutarate + L-tyrosine + 4.8225e-07 prot_Q6C551 => 3-(4-hydroxyphenyl)pyruvate + L-glutamate  (cytoplasm)
   Genes: YALI0E20977g

130. tyrosine transaminase (No1)
   3-(4-hydroxyphenyl)pyruvate + L-glutamate + 1.3228e-06 prot_Q6C551 => 2-oxoglutarate + L-tyrosine  (cytoplasm)
   Genes: YALI0E20977g

131. 2-aminoadipate transaminase (reversible) (No2)
   4.9077e-07 prot_Q6C551 + pmet_y000018_REV => 2-oxoadipic acid + L-glutamate  (cytoplasm)
   Genes: YALI0E20977g

132. 2-aminoadipate transaminase (reversible) (No3)
   3.6216e-05 prot_Q6C490 + pmet_y000018_REV => 2-oxoadipic acid + L-glutamate  (cytoplasm)
   Genes: YALI0E28787g

133. histidinol-phosphatase (No1)
   H2O + L-histidinol phosphate + 1.298e-07 prot_Q6C6Z5 => phosphate + L-histidinol  (cytoplasm)
   Genes: YALI0E05049g

134. histidinol dehydrogenase (No1)
   H2O + 2 NAD + L-histidinol + 7.9365e-06 prot_Q6CGV2 => 3 H+ + L-histidine + 2 NADH  (cytoplasm)
   Genes: YALI0A15950g

135. phosphoserine phosphatase (L-serine) (No1)
   3-phospho-serine + H2O + 3.4549e-07 prot_Q6CDX6 => L-serine + phosphate  (cytoplasm)
   Genes: YALI0B20438g

136. phosphoglycerate mutase (No1)
   3-phosphoglycerate + 5.2411e-07 prot_Q6CFX7 => 2-phospho-D-glyceric acid  (cytoplasm)
   Genes: YALI0B02728g

137. enolase (No1)
   2-phospho-D-glyceric acid + 1.2077e-06 prot_Q6C1F3 => H2O + phosphoenolpyruvate  (cytoplasm)
   Genes: YALI0F16819g

138. 3-deoxy-D-arabino-heptulosonate 7-phosphate synthetase (arm)
   D-erythrose 4-phosphate + H2O + phosphoenolpyruvate => pmet_y000042  (cytoplasm)
   Genes: YALI0B20020g or YALI0C06952g

139. 3-deoxy-D-arabino-heptulosonate 7-phosphate synthetase (No1)
   2.2769e-06 prot_Q6CDZ3 + pmet_y000042 => 7-phospho-2-dehydro-3-deoxy-D-arabino-heptonic acid + phosphate  (cytoplasm)
   Genes: YALI0B20020g

140. 3-dehydroquinate synthase (No1)
   7-phospho-2-dehydro-3-deoxy-D-arabino-heptonic acid + 8.9606e-07 prot_Q6C1X5 => 3-dehydroquinate + phosphate  (cytoplasm)
   Genes: YALI0F12639g

141. 3-dehydroquinate dehydratase (No1)
   3-dehydroquinate + 8.9606e-07 prot_Q6C1X5 => 3-dehydroshikimate + H2O  (cytoplasm)
   Genes: YALI0F12639g

142. shikimate dehydrogenase (No1)
   3-dehydroshikimate + H+ + NADPH + 2.898e-06 prot_Q6C1X5 => NADP(+) + shikimate  (cytoplasm)
   Genes: YALI0F12639g

143. shikimate kinase (No1)
   ATP + shikimate + 4.6296e-06 prot_Q6C1X5 => 3-phosphoshikimic acid + ADP + H+  (cytoplasm)
   Genes: YALI0F12639g

144. 3-phosphoshikimate 1-carboxyvinyltransferase (No1)
   3-phosphoshikimic acid + phosphoenolpyruvate + 8.2672e-06 prot_Q6C1X5 => 5-O-(1-carboxyvinyl)-3-phosphoshikimic acid + phosphate  (cytoplasm)
   Genes: YALI0F12639g

145. chorismate synthase (No1)
   5-O-(1-carboxyvinyl)-3-phosphoshikimic acid + 0.00031928 prot_Q6C8Q1 => chorismate + phosphate  (cytoplasm)
   Genes: YALI0D17930g

146. chorismate mutase (No1)
   chorismate + 7.6947e-07 prot_Q6C5J7 => prephenate  (cytoplasm)
   Genes: YALI0E17479g

147. prephenate dehydratase (No1)
   H+ + prephenate + 1.4378e-07 prot_Q6CEA0 => carbon dioxide + H2O + keto-phenylpyruvate  (cytoplasm)
   Genes: YALI0B17336g

148. 3-deoxy-D-arabino-heptulosonate 7-phosphate synthetase (No2)
   2.2769e-06 prot_Q6CCS4 + pmet_y000042 => 7-phospho-2-dehydro-3-deoxy-D-arabino-heptonic acid + phosphate  (cytoplasm)
   Genes: YALI0C06952g

149. pyruvate kinase (No1)
   ADP + H+ + phosphoenolpyruvate + 1.1973e-06 prot_P30614 => ATP + pyruvate  (cytoplasm)
   Genes: YALI0F09185g

150. enolase (reversible) (No1)
   H2O + phosphoenolpyruvate + 8.1531e-06 prot_Q6C1F3 => 2-phospho-D-glyceric acid  (cytoplasm)
   Genes: YALI0F16819g

151. phosphoglycerate mutase (reversible) (No1)
   2-phospho-D-glyceric acid + 5.2411e-07 prot_Q6CFX7 => 3-phosphoglycerate  (cytoplasm)
   Genes: YALI0B02728g

152. phosphoglycerate kinase (reversible) (No1)
   3-phosphoglycerate + ATP + 7.8468e-07 prot_P29407 => 1,3-bisphospho-D-glycerate + ADP  (cytoplasm)
   Genes: YALI0D12400g

153. glyceraldehyde-3-phosphate dehydrogenase (reversible) (No1)
   1,3-bisphospho-D-glycerate + H+ + NADH + 1.18708e-06 prot_Q6CCU7 => glyceraldehyde 3-phosphate + NAD + phosphate  (cytoplasm)
   Genes: YALI0C06369g

154. transaldolase (No1)
   glyceraldehyde 3-phosphate + sedoheptulose 7-phosphate + 2.1368e-05 prot_Q6C1K2 => D-erythrose 4-phosphate + D-fructose 6-phosphate  (cytoplasm)
   Genes: YALI0F15587g

155. transketolase 2 (No1)
   D-erythrose 4-phosphate + D-xylulose 5-phosphate + 2.851e-06 prot_Q6C6T4 => D-fructose 6-phosphate + glyceraldehyde 3-phosphate  (cytoplasm)
   Genes: YALI0E06479g

156. phosphofructokinase (No1)
   ATP + D-fructose 6-phosphate + 7.78089e-07 prot_P59680 => ADP + D-fructose 1,6-bisphosphate + H+  (cytoplasm)
   Genes: YALI0D16357g

157. fructose-bisphosphate aldolase (No1)
   D-fructose 1,6-bisphosphate + 6.0386e-06 prot_Q6C4K5 => dihydroxyacetone phosphate + glyceraldehyde 3-phosphate  (cytoplasm)
   Genes: YALI0E26004g

158. triose-phosphate isomerase (No1)
   dihydroxyacetone phosphate + 5.5556e-07 prot_Q6C2T9 => glyceraldehyde 3-phosphate  (cytoplasm)
   Genes: YALI0F05214g

159. fructose-bisphosphate aldolase (reversible) (No1)
   dihydroxyacetone phosphate + glyceraldehyde 3-phosphate + 0.13889 prot_Q6C4K5 => D-fructose 1,6-bisphosphate  (cytoplasm)
   Genes: YALI0E26004g

160. transketolase 1 (reversible) (No1)
   glyceraldehyde 3-phosphate + sedoheptulose 7-phosphate + 2.851e-06 prot_Q6C6T4 => D-xylulose 5-phosphate + ribose-5-phosphate  (cytoplasm)
   Genes: YALI0E06479g

161. transketolase 1 (No1)
   D-xylulose 5-phosphate + ribose-5-phosphate + 2.851e-06 prot_Q6C6T4 => glyceraldehyde 3-phosphate + sedoheptulose 7-phosphate  (cytoplasm)
   Genes: YALI0E06479g

162. transketolase 2 (reversible) (No1)
   D-fructose 6-phosphate + glyceraldehyde 3-phosphate + 2.851e-06 prot_Q6C6T4 => D-erythrose 4-phosphate + D-xylulose 5-phosphate  (cytoplasm)
   Genes: YALI0E06479g

163. sedoheptulose 1,7-bisphosphate D-glyceraldehyde-3-phosphate-lyase (reversible) (No1)
   D-erythrose 4-phosphate + dihydroxyacetone phosphate + 0.13889 prot_Q6C4K5 => sedoheptulose 1,7-bisphosphate  (cytoplasm)
   Genes: YALI0E26004g

164. sedoheptulose 1,7-bisphosphate D-glyceraldehyde-3-phosphate-lyase (No1)
   sedoheptulose 1,7-bisphosphate + 0.092593 prot_Q6C4K5 => D-erythrose 4-phosphate + dihydroxyacetone phosphate  (cytoplasm)
   Genes: YALI0E26004g

165. transaldolase (reversible) (No1)
   D-erythrose 4-phosphate + D-fructose 6-phosphate + 1.213e-05 prot_Q6C1K2 => glyceraldehyde 3-phosphate + sedoheptulose 7-phosphate  (cytoplasm)
   Genes: YALI0F15587g

166. triose-phosphate isomerase (reversible) (No1)
   glyceraldehyde 3-phosphate + 1.6633e-08 prot_Q6C2T9 => dihydroxyacetone phosphate  (cytoplasm)
   Genes: YALI0F05214g

167. D-fructose 1-phosphate D-glyceraldehyde-3-phosphate-lyase (reversible) (No1)
   D-glyceraldehyde + dihydroxyacetone phosphate + 0.13889 prot_Q6C4K5 => D-fructose 1-phosphate  (cytoplasm)
   Genes: YALI0E26004g

168. D-fructose 1-phosphate D-glyceraldehyde-3-phosphate-lyase (No1)
   D-fructose 1-phosphate + 4.5687e-05 prot_Q6C4K5 => D-glyceraldehyde + dihydroxyacetone phosphate  (cytoplasm)
   Genes: YALI0E26004g

169. phosphofructokinase (s7p) (No1)
   ATP + sedoheptulose 7-phosphate + 7.78089e-07 prot_P59680 => ADP + H+ + sedoheptulose 1,7-bisphosphate  (cytoplasm)
   Genes: YALI0D16357g

170. sedoheptulose bisphosphatase (No1)
   sedoheptulose 1,7-bisphosphate + 6.4004e-07 prot_Q6C9Q2 => phosphate + sedoheptulose 7-phosphate  (cytoplasm)
   Genes: YALI0D09229g

171. ribulose 5-phosphate 3-epimerase (reversible) (No1)
   D-xylulose 5-phosphate + 2.1368e-07 prot_Q6CC71 => D-ribulose 5-phosphate  (cytoplasm)
   Genes: YALI0C11880g

172. ribose-5-phosphate isomerase (No1)
   D-ribulose 5-phosphate + 0.00013889 prot_Q6CFH4 => ribose-5-phosphate  (cytoplasm)
   Genes: YALI0B06941g

173. phosphoribosylpyrophosphate synthetase (arm)
   ATP + ribose-5-phosphate => pmet_y000916  (cytoplasm)
   Genes: (YALI0E32351g and YALI0B00836g) or (YALI0F25047g and YALI0B13552g)

174. phosphoribosylpyrophosphate synthetase (No1)
   pmet_y000916 + 0.00042088 prot_Q6C3T1 + 0.00042088 prot_Q6CG51 => AMP + H+ + PRPP  (cytoplasm)
   Genes: YALI0E32351g and YALI0B00836g

175. ATP phosphoribosyltransferase (No1)
   ATP + PRPP + 0.00010288 prot_Q99145 => diphosphate + 5-phosphoribosyl-ATP  (cytoplasm)
   Genes: YALI0C05170g

176. phosphoribosyl-ATP pyrophosphatase (No1)
   H2O + 5-phosphoribosyl-ATP + 7.9365e-06 prot_Q6CGV2 => diphosphate + H+ + 1-(5-phosphoribosyl)-5'-AMP  (cytoplasm)
   Genes: YALI0A15950g

177. phosphoribosyl-AMP cyclohydrolase (No1)
   H2O + 1-(5-phosphoribosyl)-5'-AMP + 7.9365e-06 prot_Q6CGV2 => 1-(5-phospho-D-ribosyl)-5-[(5-phospho-D-ribosylamino)methylideneamino]imidazole-4-carboxamide  (cytoplasm)
   Genes: YALI0A15950g

178. 1-(5-phosphoribosyl)-5-[(5-phosphoribosylamino)methylideneamino)imidazole-4-carboxamide isomerase (No1)
   1-(5-phospho-D-ribosyl)-5-[(5-phospho-D-ribosylamino)methylideneamino]imidazole-4-carboxamide + 8.6806e-06 prot_Q6C2U0 => 5-[(5-phospho-1-deoxy-D-ribulos-1-ylamino)methylideneamino]-1-(5-phospho-D-ribosyl)imidazole-4-carboxamide  (cytoplasm)
   Genes: YALI0F05192g

179. Imidazole-glycerol-3-phosphate synthase (No1)
   5-[(5-phospho-1-deoxy-D-ribulos-1-ylamino)methylideneamino]-1-(5-phospho-D-ribosyl)imidazole-4-carboxamide + L-glutamine + 2.0129e-06 prot_Q6CCR8 => AICAR + D-erythro-1-(imidazol-4-yl)glycerol 3-phosphate + H+ + L-glutamate  (cytoplasm)
   Genes: YALI0C07128g

180. imidazoleglycerol-phosphate dehydratase (No1)
   D-erythro-1-(imidazol-4-yl)glycerol 3-phosphate + 2.7778e-07 prot_Q6C3L0 => 3-(imidazol-4-yl)-2-oxopropyl dihydrogen phosphate + H2O  (cytoplasm)
   Genes: YALI0E33957g

181. phosphoribosylpyrophosphate synthetase (No2)
   pmet_y000916 + 0.00042088 prot_Q6C0G0 + 0.00042088 prot_Q6CER7 => AMP + H+ + PRPP  (cytoplasm)
   Genes: YALI0F25047g and YALI0B13552g

182. ribose-5-phosphate isomerase (reversible) (No1)
   ribose-5-phosphate + 8.0749e-08 prot_Q6CFH4 => D-ribulose 5-phosphate  (cytoplasm)
   Genes: YALI0B06941g

183. ribulose 5-phosphate 3-epimerase (No1)
   D-ribulose 5-phosphate + 2.1368e-07 prot_Q6CC71 => D-xylulose 5-phosphate  (cytoplasm)
   Genes: YALI0C11880g

184. L-erythro-4-hydroxyglutamate:2-oxoglutarate aminotransferase (No2)
   8.6266e-07 prot_Q6BZZ9 + pmet_y000681 => L-glutamate + 4-hydroxy-2-oxoglutarate  (cytoplasm)
   Genes: YALI0F29337g

185. L-aminoadipate-semialdehyde dehydrogenase (NADPH) (No1)
   ATP + H+ + L-2-aminoadipate + NADPH + 4.2088e-06 prot_Q6C6I2 + 4.2088e-06 prot_Q6C6T5 => AMP + diphosphate + L-allysine + NADP(+)  (cytoplasm)
   Genes: YALI0E06457g and YALI0E09306g

186. 2-aminoadipate transaminase (No2)
   pmet_y000018 + 1.3228e-06 prot_Q6C551 => 2-oxoglutarate + L-2-aminoadipate  (cytoplasm)
   Genes: YALI0E20977g

187. 2-aminoadipate transaminase (No3)
   pmet_y000018 + 1.8038e-07 prot_Q6C490 => 2-oxoglutarate + L-2-aminoadipate  (cytoplasm)
   Genes: YALI0E28787g

188. aspartate transaminase (No2)
   pmet_y000216 + 8.6266e-07 prot_Q6BZZ9 => L-glutamate + oxaloacetate  (cytoplasm)
   Genes: YALI0F29337g

189. argininosuccinate synthase, EC 6.3.4.5
   ATP + L-aspartate + L-citrulline => (N(omega)-L-arginino)succinic acid + AMP + diphosphate + H+  (cytoplasm)
   Note: Identified by MENECO to produce biomass components

190. argininosuccinate synthase (reversible), EC 6.3.4.5
   (N(omega)-L-arginino)succinic acid + AMP + diphosphate + H+ => ATP + L-aspartate + L-citrulline  (cytoplasm)
   Note: Identified by MENECO to produce biomass components

191. aspartate kinase (No1)
   ATP + L-aspartate + 1.2237e-06 prot_Q6C9F1 => 4-phospho-L-aspartate + ADP  (cytoplasm)
   Genes: YALI0D11704g

192. aspartate-semialdehyde dehydrogenase (No1)
   4-phospho-L-aspartate + H+ + NADPH + 0.0023148 prot_Q6C968 => L-aspartate 4-semialdehyde + NADP(+) + phosphate  (cytoplasm)
   Genes: YALI0D13596g

193. homoserine dehydrogenase (NADH) (No1)
   H+ + L-aspartate 4-semialdehyde + NADH + 1.2302e-05 prot_Q6CAP2 => L-homoserine + NAD  (cytoplasm)
   Genes: YALI0D01089g

194. homoserine kinase (No1)
   ATP + L-homoserine + 6.8083e-06 prot_Q6C1T8 => ADP + H+ + O-phospho-L-homoserine  (cytoplasm)
   Genes: YALI0F13453g

195. threonine synthase (No1)
   H2O + O-phospho-L-homoserine + 6.8083e-08 prot_Q6C0N3 => L-threonine + phosphate  (cytoplasm)
   Genes: YALI0F23221g

196. L-threonine deaminase (No1)
   L-threonine + 2.6455e-05 prot_Q6C6D8 => 2-oxobutanoate + ammonium  (cytoplasm)
   Genes: YALI0E10307g

197. threonine aldolase (No1)
   L-threonine + 6.4599e-06 prot_Q6CG81 => acetaldehyde + L-glycine  (cytoplasm)
   Genes: YALI0A21417g

198. homoserine dehydrogenase (NADP) (No1)
   H+ + L-aspartate 4-semialdehyde + NADPH + 1.2302e-05 prot_Q6CAP2 => L-homoserine + NADP(+)  (cytoplasm)
   Genes: YALI0D01089g

199. argininosuccinate lyase (No1)
   (N(omega)-L-arginino)succinic acid + 9.4805e-08 prot_Q6C7P9 => fumarate + L-arginine  (cytoplasm)
   Genes: YALI0D26367g

200. argininosuccinate lyase (reversible) (No1)
   fumarate + L-arginine + 9.4805e-08 prot_Q6C7P9 => (N(omega)-L-arginino)succinic acid  (cytoplasm)
   Genes: YALI0D26367g

201. arginase (No1)
   H2O + L-arginine + 0.0010288 prot_Q6C6P6 => ornithine + urea  (cytoplasm)
   Genes: YALI0E07535g

202. ornithine carbamoyltransferase (No1)
   carbamoyl phosphate + ornithine + 3.3875e-06 prot_Q6C924 => H+ + L-citrulline + phosphate  (cytoplasm)
   Genes: YALI0D14894g

203. aspartate transaminase (reversible) (No2)
   4.8393e-07 prot_Q6BZZ9 + pmet_y000216_REV => 2-oxoglutarate + L-aspartate  (cytoplasm)
   Genes: YALI0F29337g

204. pyruvate carboxylase (No2)
   1.3177e-06 prot_Q6C6Q4 + pmet_y000958 => ADP + H+ + oxaloacetate + phosphate  (cytoplasm)
   Genes: YALI0E07271g

205. glycine hydroxymethyltransferase (reversible) (No2)
   1.7581e-05 prot_Q6C5P5 + pmet_y000502_REV => L-serine + THF  (cytoplasm)
   Genes: YALI0E16346g

206. glycine hydroxymethyltransferase (No2)
   pmet_y000502 + 1.8519e-05 prot_Q6C5P5 => 5,10-methylenetetrahydrofolate + H2O + L-glycine  (cytoplasm)
   Genes: YALI0E16346g

207. homocitrate synthase (No1)
   2-oxoglutarate [nucleus] + acetyl-CoA [nucleus] + H2O [nucleus] + 0.00045021 prot_Q12726 [cytoplasm] => coenzyme A [nucleus] + H+ [nucleus] + homocitrate [nucleus]
   Genes: YALI0F31075g

208. isocitrate dehydrogenase (NADP+), peroxisomal (No1)
   isocitrate [peroxisome] + NADP(+) [peroxisome] + 4.7646e-06 prot_Q6C2Y4 [cytoplasm] => 2-oxoglutarate [peroxisome] + carbon dioxide [peroxisome] + NADPH [peroxisome]
   Genes: YALI0F04095g

209. aspartate transaminase (arm)
   2-oxoglutarate + L-aspartate => pmet_y000218  (peroxisome)
   Genes: YALI0B02178g or YALI0F29337g

210. aspartate transaminase (No1)
   8.6266e-07 prot_Q6CFZ7 [cytoplasm] + pmet_y000218 [peroxisome] => L-glutamate [peroxisome] + oxaloacetate [peroxisome]
   Genes: YALI0B02178g

211. tyrosine transaminase (arm)
   3-(4-hydroxyphenyl)pyruvate + L-glutamate => pmet_y001065  (peroxisome)
   Genes: YALI0B02178g or YALI0F29337g

212. tyrosine transaminase (No1)
   4.1459e-07 prot_Q6CFZ7 [cytoplasm] + pmet_y001065 [peroxisome] => 2-oxoglutarate [peroxisome] + L-tyrosine [peroxisome]
   Genes: YALI0B02178g

213. L-erythro-4-hydroxyglutamate:2-oxoglutarate aminotransferase (arm)
   2-oxoglutarate + erythro-4-hydroxy-L-glutamic acid => pmet_y000683  (peroxisome)
   Genes: YALI0B02178g or YALI0F29337g

214. L-erythro-4-hydroxyglutamate:2-oxoglutarate aminotransferase (No1)
   8.6266e-07 prot_Q6CFZ7 [cytoplasm] + pmet_y000683 [peroxisome] => 4-hydroxy-2-oxoglutarate [peroxisome] + L-glutamate [peroxisome]
   Genes: YALI0B02178g

215. aspartate transaminase (reversible) (arm)
   L-glutamate + oxaloacetate => pmet_y000218_REV  (peroxisome)
   Genes: YALI0B02178g or YALI0F29337g

216. aspartate transaminase (reversible) (No1)
   4.8393e-07 prot_Q6CFZ7 [cytoplasm] + pmet_y000218_REV [peroxisome] => 2-oxoglutarate [peroxisome] + L-aspartate [peroxisome]
   Genes: YALI0B02178g

217. aspartate transaminase (reversible) (No2)
   4.8393e-07 prot_Q6BZZ9 [cytoplasm] + pmet_y000218_REV [peroxisome] => 2-oxoglutarate [peroxisome] + L-aspartate [peroxisome]
   Genes: YALI0F29337g

218. L-erythro-4-hydroxyglutamate:2-oxoglutarate aminotransferase (No2)
   8.6266e-07 prot_Q6BZZ9 [cytoplasm] + pmet_y000683 [peroxisome] => 4-hydroxy-2-oxoglutarate [peroxisome] + L-glutamate [peroxisome]
   Genes: YALI0F29337g

219. tyrosine transaminase (No2)
   4.1459e-07 prot_Q6BZZ9 [cytoplasm] + pmet_y001065 [peroxisome] => 2-oxoglutarate [peroxisome] + L-tyrosine [peroxisome]
   Genes: YALI0F29337g

220. citrate synthase, peroxisomal (No1)
   acetyl-CoA [peroxisome] + H2O [peroxisome] + oxaloacetate [peroxisome] + 9.2902e-06 prot_Q6C793 [cytoplasm] => coenzyme A [peroxisome] + H+ [peroxisome] + citrate [peroxisome]
   Genes: YALI0E02684g

221. aspartate transaminase (No2)
   8.6266e-07 prot_Q6BZZ9 [cytoplasm] + pmet_y000218 [peroxisome] => L-glutamate [peroxisome] + oxaloacetate [peroxisome]
   Genes: YALI0F29337g

222. L-allo-threonine aldolase (No1)
   L-allothreonine + 6.4599e-06 prot_Q6CG81 => acetaldehyde + L-glycine  (cytoplasm)
   Genes: YALI0A21417g

223. L-hydroxyproline reductase (NADP) (No1)
   1-pyrroline-3-hydroxy-5-carboxylic acid + 2 H+ + NADPH + 4.0026e-07 prot_Q6CEN0 => L-proline + NADP(+)  (cytoplasm)
   Genes: YALI0B14399g

224. L-threonine deaminase (No1)
   L-threonine [mitochondrion] + 9.6787e-07 prot_Q6CAI4 [cytoplasm] => 2-oxobutanoate [mitochondrion] + ammonium [mitochondrion]
   Genes: YALI0D02497g

225. O-acetylhomoserine (thiol)-lyase (No1)
   methanethiol + O-acetyl-L-homoserine + 1.2801e-07 prot_Q6C7U9 => acetate + H+ + L-methionine  (cytoplasm)
   Genes: YALI0D25168g

226. O-acetylhomoserine (thiol)-lyase (No1)
   hydrogen sulfide + O-acetyl-L-homoserine + 2.3148e-05 prot_Q6C7U9 => acetate + H+ + L-homocysteine  (cytoplasm)
   Genes: YALI0D25168g

227. pyrroline-5-carboxylate reductase (No1)
   1-pyrroline-5-carboxylate + 2 H+ + NADPH + 4.0026e-07 prot_Q6CEN0 => L-proline + NADP(+)  (cytoplasm)
   Genes: YALI0B14399g

228. raffinose invertase (No1)
   raffinose [extracellular] + 8.6806e-06 prot_Q6C2U0 [cytoplasm] => D-fructose [extracellular] + melibiose [extracellular]
   Genes: YALI0F05192g

229. citrate to cis-aconitate(3-), cytoplasmic (arm)
   citrate => pmet_y000303  (cytoplasm)
   Genes: YALI0D09361g or YALI0E14949g

230. citrate to cis-aconitate(3-), cytoplasmic (No1)
   5.2411e-05 prot_Q6C9P6 + pmet_y000303 => cis-aconitate + H2O  (cytoplasm)
   Genes: YALI0D09361g

231. cis-aconitate(3-) to isocitrate (arm)
   cis-aconitate + H2O => pmet_y002305  (cytoplasm)
   Genes: YALI0D09361g or YALI0E14949g

232. cis-aconitate(3-) to isocitrate (No1)
   8.4175e-05 prot_Q6C9P6 + pmet_y002305 => isocitrate  (cytoplasm)
   Genes: YALI0D09361g

233. cis-aconitate(3-) to isocitrate (reversible) (arm)
   isocitrate => pmet_y002305_REV  (cytoplasm)
   Genes: YALI0D09361g or YALI0E14949g

234. cis-aconitate(3-) to isocitrate (reversible) (No1)
   0.00025253 prot_Q6C9P6 + pmet_y002305_REV => cis-aconitate + H2O  (cytoplasm)
   Genes: YALI0D09361g

235. citrate to cis-aconitate(3-), cytoplasmic (reversible) (arm)
   cis-aconitate + H2O => pmet_y000303_REV  (cytoplasm)
   Genes: YALI0D09361g or YALI0E14949g

236. citrate to cis-aconitate(3-), cytoplasmic (reversible) (No1)
   8.4175e-05 prot_Q6C9P6 + pmet_y000303_REV => citrate  (cytoplasm)
   Genes: YALI0D09361g

237. citrate to cis-aconitate(3-), cytoplasmic (reversible) (No2)
   8.4175e-05 prot_Q6C5V2 + pmet_y000303_REV => citrate  (cytoplasm)
   Genes: YALI0E14949g

238. cis-aconitate(3-) to isocitrate (reversible) (No2)
   0.00025253 prot_Q6C5V2 + pmet_y002305_REV => cis-aconitate + H2O  (cytoplasm)
   Genes: YALI0E14949g

239. cis-aconitate(3-) to isocitrate (No2)
   8.4175e-05 prot_Q6C5V2 + pmet_y002305 => isocitrate  (cytoplasm)
   Genes: YALI0E14949g

240. citrate to cis-aconitate(3-), cytoplasmic (No2)
   5.2411e-05 prot_Q6C5V2 + pmet_y000303 => cis-aconitate + H2O  (cytoplasm)
   Genes: YALI0E14949g

241. glycine hydroxymethyltransferase (arm)
   L-serine + THF => pmet_y000503  (mitochondrion)
   Genes: YALI0D22484g or YALI0E16346g

242. glycine hydroxymethyltransferase (No1)
   1.8519e-05 prot_Q6C859 [cytoplasm] + pmet_y000503 [mitochondrion] => 5,10-methylenetetrahydrofolate [mitochondrion] + H2O [mitochondrion] + L-glycine [mitochondrion]
   Genes: YALI0D22484g

243. glycine hydroxymethyltransferase (reversible) (arm)
   5,10-methylenetetrahydrofolate + H2O + L-glycine => pmet_y000503_REV  (mitochondrion)
   Genes: YALI0D22484g or YALI0E16346g

244. glycine hydroxymethyltransferase (reversible) (No1)
   1.7581e-05 prot_Q6C859 [cytoplasm] + pmet_y000503_REV [mitochondrion] => L-serine [mitochondrion] + THF [mitochondrion]
   Genes: YALI0D22484g

245. glycine hydroxymethyltransferase (reversible) (No2)
   1.7581e-05 prot_Q6C5P5 [cytoplasm] + pmet_y000503_REV [mitochondrion] => L-serine [mitochondrion] + THF [mitochondrion]
   Genes: YALI0E16346g

246. glycine hydroxymethyltransferase (No2)
   1.8519e-05 prot_Q6C5P5 [cytoplasm] + pmet_y000503 [mitochondrion] => 5,10-methylenetetrahydrofolate [mitochondrion] + H2O [mitochondrion] + L-glycine [mitochondrion]
   Genes: YALI0E16346g